A KEGG organism pathway
Organism: Trichogramma pretiosum (Eukaryotes > Animals > Insects > Hymenoptera)
Genes are placed on KEGG's reference pathway by orthology. The organism may not use every step.

## Genes
* mtSSB (106654192): single-stranded DNA-binding protein, mitochondrial [K03111]
* Pms2 (106659518): mismatch repair endonuclease PMS2-like [K10858]
* Mlh1 (106658597): DNA mismatch repair protein Mlh1 [K08734]
* 106648520: DNA mismatch repair protein Msh6-like [K08737]
* Msh6 (106653882): probable DNA mismatch repair protein Msh6 [K08737]
* spel1 (106650580): DNA mismatch repair protein Msh2 [K08735]
* Gnf1 (106655183): replication factor C subunit 1 [K10754]
* 106654833: replication factor C subunit 4 [K10755]
* RfC4 (106656068): replication factor C subunit 2 [K10755]
* RfC3 (106654888): replication factor C subunit 5 [K10756]
* RfC38 (106655330): replication factor C subunit 3 [K10756]
* PCNA (106649266): proliferating cell nuclear antigen [K04802]
* tos (106658026): exonuclease 1 [K10746; EC 3.1.-.-]
* RpA-70 (106651807): replication protein A 70 kDa DNA-binding subunit [K07466]
* 106657015: replication protein A 32 kDa subunit-A-like [K10739]
* 106657355: replication protein A 32 kDa subunit-like [K10739]
* 106652092: uncharacterized protein LOC106652092 [K10740]
* DNApol-delta (106654197): DNA polymerase delta catalytic subunit isoform X1 [K02327; EC 2.7.7.7]
* 106649419: DNA polymerase delta small subunit-like [K02328]
* 106656752: DNA polymerase delta small subunit-like [K02328]
* 106660287: DNA polymerase delta subunit 3-like [K03504]
* DNAlig1 (106654303): DNA ligase 1 [K10747; EC 6.5.1.1, 6.5.1.6, 6.5.1.7]

Name of this pathway: Mismatch repair - Trichogramma pretiosum
KEGG pathway tpre03430
Class: Genetic Information Processing > Replication and repair

DNA mismatch repair (MMR) is a highly conserved biological pathway that plays a key role in maintaining genomic stability. MMR corrects DNA mismatches generated during DNA replication, thereby preventing mutations from becoming permanent in dividing cells. MMR also suppresses homologous recombination and was recently shown to play a role in DNA damage signaling. Defects in MMR are associated with genome-wide instability, predisposition to certain types of cancer including HNPCC, resistance to certain chemotherapeutic agents, and abnormalities in meiosis and sterility in mammalian systems. The Escherichia coli MMR pathway has been extensively studied and is well characterized. In E. coli, the mismatch-activated MutS-MutL-ATP complex licenses MutH to incise the nearest unmethylated GATC sequence. UvrD and an exonuclease generate a gap. This gap is filled by pol III and DNA ligase. The GATC sites are then methylated by Dam. Several human MMR proteins have been identified based on their homology to E. coli MMR proteins. These include human homologs of MutS and MutL. Although E. coli MutS and MutL proteins are homodimers, human MutS and MutL homologs are heterodimers. The role of hemimethylated dGATC sites as a signal for strand discrimination is not conserved from E. coli to human. Human MMR is presumed to be nick-directed in vivo, and is thought to discriminate daughter and template strands using a strand-specific nick.
